Organism: Arachis duranensis
Source: PlantRegMap
Method: promoter scan with the factor's binding motif, no further support

Genes with the motif in their promoter (449):
Aradu.002J3 Aradu.01IYU Aradu.025HX Aradu.03WW6 Aradu.03ZPL Aradu.05AEE Aradu.07VYH Aradu.0G9H8 Aradu.0LD5G Aradu.0LK1J Aradu.0PH5I Aradu.0S6LE Aradu.0T6MF Aradu.0VY5S Aradu.108ZP Aradu.10B9L Aradu.17YTA Aradu.19RY6 Aradu.1A8NN Aradu.1D4XY Aradu.1G4QF Aradu.1J279 Aradu.1K1MI Aradu.1M3XN Aradu.1M6IB
Aradu.1N8DM Aradu.1Q479 Aradu.1RK1Y Aradu.1UV8G Aradu.1X84T Aradu.20DNZ Aradu.21XDZ Aradu.22KKF Aradu.25PCJ Aradu.29YG3 Aradu.2F4YI Aradu.2J8II Aradu.2KS45 Aradu.2TW0K Aradu.2TW3V Aradu.2V16M Aradu.2V3N8 Aradu.2Z2HZ Aradu.302GN Aradu.30BBS Aradu.352GI Aradu.35GCX Aradu.3E1Z0 Aradu.3E2SZ Aradu.3E3V2
Aradu.3H35T Aradu.3M1ZD Aradu.3M6DT Aradu.426E3 Aradu.43C5A Aradu.44A4W Aradu.45VYL Aradu.4I4U6 Aradu.4RG0R Aradu.4S8PR Aradu.4XZ1U Aradu.51L6N Aradu.52SQW Aradu.550LU Aradu.550VG Aradu.55P8S Aradu.56HMA Aradu.56I5W Aradu.57IQ7 Aradu.58BQI Aradu.5D0H9 Aradu.5FT9R Aradu.5H3U4 Aradu.5KK7K Aradu.5N9BB
Aradu.5T3LK Aradu.669MI Aradu.69KPA Aradu.6E5C6 Aradu.6E9LJ Aradu.6IE0L Aradu.6K59P Aradu.6K97H Aradu.6M7C0 Aradu.6MI8W Aradu.6PD7Q Aradu.6X89B Aradu.713H7 Aradu.724TL Aradu.72QKL Aradu.76H6A Aradu.7G4LJ Aradu.7G9VD Aradu.7KL1P Aradu.7T5F0 Aradu.7VN57 Aradu.80XAB Aradu.81HER Aradu.81VFH Aradu.82WL8
Aradu.82YXZ Aradu.83XV9 Aradu.845NU Aradu.8A4EQ Aradu.8M8BJ Aradu.8N97U Aradu.8T260 Aradu.8T4QK Aradu.8W40E Aradu.94PKC Aradu.96CJC Aradu.96WXG Aradu.98ZMC Aradu.9G0JT Aradu.9K5J3 Aradu.9L7NB Aradu.9S6ZF Aradu.9W4JC Aradu.9WA3D Aradu.9Z3FS Aradu.A1Y4B Aradu.A32RI Aradu.A6Z9S Aradu.A7BCC Aradu.A86G7
Aradu.A9DAK Aradu.AEH7T Aradu.APF8X Aradu.AQR2G Aradu.AT2YE Aradu.AT5AX Aradu.AY4FE Aradu.AZ422 Aradu.B0ECA Aradu.B4D0B Aradu.B59KI Aradu.B5CS7 Aradu.B6T0L Aradu.B8GCY Aradu.BJE69 Aradu.BL1S9 Aradu.BNV1W Aradu.BS04E Aradu.BS8N9 Aradu.BV60Q Aradu.BXV4L Aradu.C1NT8 Aradu.C2ISW Aradu.C51SS Aradu.C5NMF
Aradu.C5TRQ Aradu.C7QZF Aradu.C881Z Aradu.C8WPL Aradu.CBD1T Aradu.CC8V7 Aradu.CED81 Aradu.CH022 Aradu.CII5A Aradu.CKL4Y Aradu.CKU4P Aradu.CT1LD Aradu.CTE4G Aradu.D0JHR Aradu.D1YQE Aradu.D2L61 Aradu.D51RM Aradu.D5LDP Aradu.D8UEG Aradu.D9GPH Aradu.DBT2P Aradu.DDD48 Aradu.DHS4B Aradu.DI3D2 Aradu.DKD8F
Aradu.DL0II Aradu.DLY9D Aradu.DME0M Aradu.DS41E Aradu.DT0R5 Aradu.DW029 Aradu.E0HDG Aradu.E1KPT Aradu.E3525 Aradu.E3VLE Aradu.E4EAA Aradu.E9E3Y Aradu.ED93T Aradu.EHA06 Aradu.EM2BW Aradu.ENP37 Aradu.EUP1G Aradu.EW29C Aradu.EWL0R Aradu.F19SY Aradu.F2BPR Aradu.F3Z3V Aradu.F4IL7 Aradu.F7E59 Aradu.FGT5P
Aradu.FH1T2 Aradu.FJF3V Aradu.FZ08M Aradu.FZQ4Q Aradu.G0EI6 Aradu.G2E09 Aradu.G2RZC Aradu.G7BLY Aradu.GAX6N Aradu.GF4RF Aradu.GHF1Z Aradu.GI3RP Aradu.GJM9T Aradu.GRV6E Aradu.GU3PQ Aradu.GX4Q5 Aradu.H02TL Aradu.H2LY1 Aradu.H3F0Z Aradu.H5M4Q Aradu.H76RB Aradu.HA1TA Aradu.HC4GG Aradu.HIR3E Aradu.HK9XD
Aradu.HS8BJ Aradu.I3TAM Aradu.I7XQM Aradu.I9PC5 Aradu.IAV7T Aradu.IDZ6J Aradu.IFX7L Aradu.II9DW Aradu.IQK2T Aradu.IS5KZ Aradu.J22W7 Aradu.J3DKY Aradu.J3ZHY Aradu.J5KR5 Aradu.J6LLI Aradu.J7KPQ Aradu.J8FFC Aradu.JG23Y Aradu.JM87E Aradu.JP3EF Aradu.K00WP Aradu.K2UJH Aradu.K7USP Aradu.K86MJ Aradu.KE9LX
Aradu.KF5SH Aradu.KG1UW Aradu.KH3GJ Aradu.KI7EC Aradu.KKK1X Aradu.KN3CV Aradu.KQE3Z Aradu.KR2MI Aradu.KX2DS Aradu.L0E9K Aradu.L1DQB Aradu.L7DZT Aradu.L7I1A Aradu.L8CA4 Aradu.LD44M Aradu.LJ1EB Aradu.LM00R Aradu.LPM18 Aradu.LQ845 Aradu.LUK4A Aradu.LV11X Aradu.LZ0GU Aradu.M1LP5 Aradu.M3QT7 Aradu.M4ULF
Aradu.M62SP Aradu.M6DWM Aradu.M9QM1 Aradu.MEH04 Aradu.MGI6J Aradu.MRP2T Aradu.MTJ4M Aradu.MU3T6 Aradu.MW1NF Aradu.N0K5E Aradu.N14QG Aradu.N20ZE Aradu.N5Z06 Aradu.N6BEB Aradu.N728N Aradu.NC9F3 Aradu.NCD56 Aradu.NDJ0R Aradu.NDY9V Aradu.NE115 Aradu.NI3BV Aradu.NJI26 Aradu.NLE9W Aradu.NM1V2 Aradu.NM717
Aradu.NP2P2 Aradu.NR8K7 Aradu.NU7E7 Aradu.P1M3A Aradu.P49UA Aradu.P4PR7 Aradu.P5VYP Aradu.P6TAV Aradu.P89CD Aradu.P8C3D Aradu.PC96B Aradu.PK50H Aradu.PPK9L Aradu.PXM5A Aradu.PZ2UH Aradu.Q07SN Aradu.Q0ACZ Aradu.Q2VVJ Aradu.Q4QMH Aradu.Q50YX Aradu.Q5BHT Aradu.Q6J47 Aradu.QA3D9 Aradu.QAP5D Aradu.QES0M
Aradu.QG6VH Aradu.QGL8R Aradu.QJ36I Aradu.QKC9X Aradu.QKF64 Aradu.QL5ZF Aradu.QU3LC Aradu.QVN0R Aradu.R12JV Aradu.R7C00 Aradu.R9XZF Aradu.RA6RP Aradu.RBN0G Aradu.RD2G2 Aradu.RD63U Aradu.RE718 Aradu.RG1TI Aradu.RJ2CI Aradu.RLC0G Aradu.RLI9N Aradu.RP1NW Aradu.RQ7SQ Aradu.RWE30 Aradu.S07FS Aradu.S4ZLR
Aradu.S5W17 Aradu.S81DE Aradu.SA1Z1 Aradu.SA2KN Aradu.SCR9A Aradu.SH92J Aradu.SI222 Aradu.SPV18 Aradu.SPY20 Aradu.SR42N Aradu.SUG7E Aradu.T1IKR Aradu.T35UC Aradu.T4CIQ Aradu.T5TDI Aradu.T720W Aradu.TEW52 Aradu.TJ8F5 Aradu.TQ0S1 Aradu.TSY93 Aradu.TU52P Aradu.TUR0Y Aradu.TVX63 Aradu.U1DE8 Aradu.U2E6P
Aradu.U6094 Aradu.U876F Aradu.U95FU Aradu.UC39E Aradu.UND00 Aradu.UP0YA Aradu.UTN5Z Aradu.UUL58 Aradu.UWU2J Aradu.V0J59 Aradu.V27ML Aradu.V3BPK Aradu.V3MUV Aradu.V7M4B Aradu.V86ZV Aradu.V8FCP Aradu.V9U81 Aradu.VAC63 Aradu.VB3EE Aradu.VB4H3 Aradu.VB832 Aradu.VG8PL Aradu.VKC3S Aradu.VM38K Aradu.VND9R
Aradu.VPC5P Aradu.VW2YC Aradu.VW3S7 Aradu.VW9JZ Aradu.VY2QG Aradu.W3ND6 Aradu.W5GQC Aradu.W7WN6 Aradu.W8QUD Aradu.WA7AN Aradu.WF5M4 Aradu.WG7UX Aradu.WL99W Aradu.WNH87 Aradu.WP91H Aradu.WRQ70 Aradu.X0ZKN Aradu.X1N26 Aradu.X1YKA Aradu.X8TLY Aradu.X9JT0 Aradu.X9YRF Aradu.XBG2F Aradu.XD6XT Aradu.XL1KG
Aradu.XLM93 Aradu.XRH0S Aradu.XS247 Aradu.Y00G8 Aradu.Y3EGS Aradu.Y4ACF Aradu.Y5B7U Aradu.Y82ZL Aradu.YB0RJ Aradu.YD75M Aradu.YIG8H Aradu.YL1E0 Aradu.YP8K9 Aradu.YYM83 Aradu.Z03WD Aradu.Z4QII Aradu.Z5A2W Aradu.Z5HS0 Aradu.Z8T04 Aradu.ZAK9S Aradu.ZD9MH Aradu.ZJ7LY Aradu.ZM2K1 Aradu.ZMN8D

Regulon: Aradu.13D06 targets
